Pathway: Selenocompound metabolism - Ruania halotolerans
KEGG pathway rhal00450
Organism: Ruania halotolerans (Prokaryotes > Bacteria > Actinomycetota > Ruania)
Derived from the reference map by orthology, which does not show that the pathway is active here.
Class: Metabolism > Metabolism of other amino acids

## Reactions
L-Selenocysteine => L-Alanine + Hydrogen selenide. L-Selenocysteine + Reduced acceptor <=> Hydrogen selenide + L-Alanine + Acceptor (R03599, EC 4.4.1.16). Catalysed by cysteine desulfurase / selenocysteine lyase: LQF10_11185.
Selenate => Adenylyl selenate. ATP + Selenate <=> Diphosphate + Adenylyl selenate (R04929, EC 2.7.7.4). Catalysed by sulfate adenylyltransferase subunit 1: LQF10_16140; sulfate adenylyltransferase subunit 2: cysD (LQF10_16135).
L-Selenocysteine => L-Selenocystathionine. O-Phosphorylhomoserine + L-Selenocysteine <=> L-Selenocystathionine + Orthophosphate (R04944, EC 2.5.1.48). Catalysed by cystathionine gamma-synthase: LQF10_06940.
L-Selenocystathionine => Selenohomocysteine. L-Selenocystathionine + H2O <=> Selenohomocysteine + Ammonia + Pyruvate (R04941, EC 4.4.1.13). Catalysed by cysteine-S-conjugate beta-lyase: LQF10_05570.
Selenohomocysteine => L-Selenomethionine. Selenohomocysteine + 5-Methyltetrahydropteroyltri-L-glutamate <=> L-Selenomethionine + Tetrahydropteroyltri-L-glutamate (R09365, EC 2.1.1.13, 2.1.1.14). Catalysed by 5-methyltetrahydrofolate--homocysteine methyltransferase: metH (LQF10_11015); 5-methyltetrahydropteroyltriglutamate--homocysteine methyltransferase: metE (LQF10_01665).
L-Selenomethionine => Selenomethionyl-tRNA(Met). ATP + L-Selenomethionine + tRNA(Met) <=> AMP + Diphosphate + Selenomethionyl-tRNA(Met) (R04773, EC 6.1.1.10). Catalysed by methionyl-tRNA synthetase: metG (LQF10_04585).
L-Selenocysteine => L-Selenocystathionine. O-Succinyl-L-homoserine + L-Selenocysteine <=> L-Selenocystathionine + Succinate (R04946, EC 2.5.1.48). Catalysed by cystathionine gamma-synthase: LQF10_06940.
Selenite => Hydrogen selenide. Hydrogen selenide + 3 NADP+ + 3 H2O <=> Selenite + 3 NADPH + 5 H+ (R03596, EC 1.8.1.9). Catalysed by thioredoxin reductase (NADPH): trxB (LQF10_19260).
Methylselenic acid => Methaneselenol. 2 NADPH + 2 H+ + Methylselenic acid <=> 2 NADP+ + 2 H2O + Methaneselenol (R09372, EC 1.8.1.9). Catalysed by thioredoxin reductase (NADPH): trxB.
